Organism: Neolewinella marina. Proteins placed by automatic annotation (unreviewed entries).

Member: glycerol-3-phosphate dehydrogenase [NAD(P)(+)] (EC 1.1.1.94); glycerol-3-phosphate dehydrogenase (NAD(+)) (EC 1.1.1.8). Genes: gpsA (CGL56_02420, A0A2G0CJ37)
  sn-glycerol 3-phosphate + NAD(+) = dihydroxyacetone phosphate + NADH + H(+) [RHEA:11092]
  sn-glycerol 3-phosphate + NADP(+) = dihydroxyacetone phosphate + NADPH + H(+) [RHEA:11096]

Pathway: glycerophospholipid metabolism (membrane lipid metabolism) in Neolewinella marina.
